# Base excision repair - Candidatus Methanoplasma termitum
KEGG pathway mear03410
Organism: Candidatus Methanoplasma termitum (Prokaryotes > Archaea > Thermoplasmatota > Methanoplasma)
Derived from the reference map by orthology, which does not show that the pathway is active here.
Class: Genetic Information Processing > Replication and repair

Base excision repair (BER) is the predominant DNA damage repair pathway for the processing of small base lesions, derived from oxidation and alkylation damages. BER is normally defined as DNA repair initiated by lesion-specific DNA glycosylases and completed by either of the two sub-pathways: short-patch BER where only one nucleotide is replaced and long-patch BER where 2-13 nucleotides are replaced. Each sub-pathway of BER relies on the formation of protein complexes that assemble at the site of the DNA lesion and facilitate repair in a coordinated fashion. This process of complex formation appears to provide an increase in specificity and efficiency to the BER pathway, thereby facilitating the maintenance of genome integrity by preventing the accumulation of highly toxic repair intermediates.

Genes
Mpt1_c14250: hypothetical protein [K03660; EC 3.2.2.-, 4.2.99.18]
Mpt1_c04010: G/T mismatches repair enzyme [K10773; EC 3.2.2.-, 4.2.99.18]
pcn (Mpt1_c12830): DNA polymerase sliding clamp [K04802]
fen (Mpt1_c03850): flap endonuclease 1 [K04799; EC 3.1.-.-]
lig (Mpt1_c07340): DNA ligase [K10747; EC 6.5.1.1, 6.5.1.6, 6.5.1.7]
Mpt1_c10330: 3-methyl-adenine DNA glycosylase I [K01246; EC 3.2.2.20]
Mpt1_c12470: uracil DNA glycosylase superfamily protein [K21929; EC 3.2.2.27]
Mpt1_c00390: xylose isomerase-like TIM barrel [K01151; EC 3.1.21.2]
nfo2 (Mpt1_c14230): endonuclease 4 [K01151; EC 3.1.21.2]
Mpt1_c01340: DHHA1 domain protein [K07462; EC 3.1.-.-]
Mpt1_c01940: DHHA1 domain protein [K07462; EC 3.1.-.-]
